A KEGG organism pathway
Organism: Oxyura jamaicensis (ruddy duck) (Eukaryotes > Animals > Birds > Anseriformes)
Derived from the reference map by orthology, which does not show that the pathway is active here.
Only part of this genome's gene assignments is listed here.

Genes:
* ACTG1 (118158080): actin beta/gamma 1 [K05692]
* 118171893: actin beta/gamma 1 [K05692]
* ACTB (118174237): actin beta/gamma 1 [K05692]
* MYL1 (118169659): myosin light chain 1 [K05738]
* 118157612: tubulin alpha-5 chain [K07374]
* 118178143: tubulin alpha-2 chain [K07374]
* 118157028: tubulin beta [K07375]
* TUBB (118158743): tubulin beta [K07375]
* TUBB6 (118162284): tubulin beta [K07375]
* TUBB3 (118172722): tubulin beta [K07375]
* TUBB4B (118175372): tubulin beta [K07375]
* TUBB1 (118176620): tubulin beta [K07375]
* MYO3A (118162997): myosin III [K08834; EC 2.7.11.1]
* MYO3B (118170199): myosin III [K08834; EC 2.7.11.1]
* MYL2 (118174887): myosin regulatory light chain 2 [K10351]
* MYH11 (118174080): myosin heavy chain 9/10/11/14 [K10352]
* MYH9 (118174636): myosin heavy chain 9/10/11/14 [K10352]
* MYH10 (118175925): myosin heavy chain 9/10/11/14 [K10352]
* ACTA1 (118163502): actin, alpha skeletal muscle [K10354]
* MYO5B (118156399): myosin V [K10357]
* MYO5C (118172056): myosin V [K10357]
* MYO5A (118172167): myosin V [K10357]
* 118179119: myosin V [K10357]
* MYO6 (118163865): myosin VI [K10358]
* MYO7A (118169214): myosin VIIa [K10359]
* MYO15A (118174453): myosin XV [K10361]
* MYO18B (118174673): myosin XVIII [K10362]
* MYO18A (118176391): myosin XVIII [K10362]
* CAPZA2 (118171221): F-actin-capping protein subunit alpha [K10364]
* CAPZA3 (118171231): F-actin-capping protein subunit alpha [K10364]
* CAPZA1 (118178498): F-actin-capping protein subunit alpha [K10364]
* CAPZB (118177123): F-actin-capping protein subunit beta [K10365]
* TNNI1 (118178658): troponin I, slow skeletal muscle [K10371]
* TPM4 (118179033): tropomyosin 4 [K10375]
* TUBG1 (118178875): tubulin gamma [K10389]
* TUBD1 (118176255): tubulin delta [K10390]
* KIF1A (118171230): kinesin family member 1 [K10392]
* KIF1B (118177178): kinesin family member 1 [K10392]
* KIF3A (118173617): kinesin family member 3A [K10394]
* KIF4A (118165411): kinesin family member 4 [K10395]
* KIF5B (118162586): kinesin family member 5 (plus-end-directed kinesin ATPase) [K10396; EC 5.6.1.3]
* KIF5C (118169568): kinesin family member 5 (plus-end-directed kinesin ATPase) [K10396; EC 5.6.1.3]
* KIF12 (118176117): kinesin family member 12 [K10399]
* KIF15 (118161957): kinesin family member 15 [K10400]
* KIF18A (118168482): kinesin family member 18A [K10401]
* 118162536: kinesin family member 20 [K10402]
* KIF20A (118174032): kinesin family member 20 [K10402]
* KIF26B (118164512): kinesin family member 26 [K10404]
* KIF26A (118167991): kinesin family member 26 [K10404]
* KIFC3 (118172522): kinesin family member C2/C3 [K10406]
* KLC4 (118165153): kinesin light chain [K10407]
* KLC1 (118167447): kinesin light chain [K10407]
* DNAH17 (118158031): dynein axonemal heavy chain [K10408]
* 118161925: dynein axonemal heavy chain [K10408]
* DNAH5 (118162372): dynein axonemal heavy chain [K10408]
* DNAH8 (118165237): dynein axonemal heavy chain [K10408]
* DNAH7 (118170178): dynein axonemal heavy chain [K10408]
* DNAH12 (118173165): dynein axonemal heavy chain [K10408]
* DNAH1 (118173211): dynein axonemal heavy chain [K10408]
* DNAH3 (118174061): dynein axonemal heavy chain [K10408]
* DNAH10 (118174773): dynein axonemal heavy chain [K10408]
* DNAH9 (118175975): dynein axonemal heavy chain [K10408]
* DNAL1 (118167570): dynein axonemal light chain 1 [K10411]
* DYNC1H1 (118167524): dynein cytoplasmic 1 heavy chain [K10413]
* DYNC1I1 (118161447): dynein cytoplasmic 1 intermediate chain [K10415]
* DYNC1I2 (118170343): dynein cytoplasmic 1 intermediate chain [K10415]
* DYNLL2 (118176287): dynein light chain 2, cytoplasmic [K10418]
* DYNLRB2 (118172503): dynein light chain roadblock-type [K10419]
* DYNLRB1 (118176504): dynein light chain roadblock-type [K10419]
* DYNLT3 (118160931): dynein light chain Tctex-type 1/3 [K10420]
* DYNLT1 (118163951): dynein light chain Tctex-type 1/3 [K10420]
* 118159864: dynactin 2 [K10424]
* DCTN3 (118158700): dynactin 3 [K10425]
* DCTN4 (118173872): dynactin 4 [K10426]
* DCTN5 (118174239): dynactin 5 [K10427]
* DNAI2 (118175875): dynein axonemal intermediate chain 2 [K11143]
* CENPE (118166713): centromeric protein E [K11498]
* TNNC2 (118158137): troponin C, skeletal muscle [K12042]
* TNNI2 (118168557): troponin I, fast skeletal muscle [K12043]
* TNNT2 (118178608): troponin T, cardiac muscle [K12045]
* ACTC1 (118167438): actin, alpha cardiac muscle [K12314]
* MYO10 (118162589): myosin X [K12559]
* 118169683: myosin X [K12559]
* MYL3 (118162993): myosin light chain 3 [K12749]
* MYL4 (118178851): myosin light chain 4 [K12750]
* MYL9 (118176989): myosin regulatory light chain 9 [K12755]
* MYL10 (118176462): myosin regulatory light chain 10 [K12756]
* 118162289: myosin regulatory light chain 12 [K12757]
* HOOK3 (118156240): protein HOOK3 [K16536]
* ACTR1A (118168965): centractin [K16575]
* ACTR10 (118168372): actin-related protein 10 [K16576]
* BICDL1 (118175092): BICD family-like cargo adapter [K16756]
* KIF23 (118172349): kinesin family member 23 [K17387]
* MYO16 (118162024): myosin XVI [K17481]
* KIF13A (118161445): kinesin family member 13 [K17914]
* KIF13B (118164998): kinesin family member 13 [K17914]
* KIF14 (118170866): kinesin family member 14 [K17915]
* KIF25 (118164584): kinesin family member 25 [K18627]
* KIF7 (118172191): kinesin family member 7 [K18806]
* KIF3B (118176638): kinesin family member 3B [K20196]
* KIF3C (118164500): kinesin family member 3C [K20197]
* MYO7B (118171338): myosin VIIb [K21868]
* KIF21A (118160975): kinesin family member 21 [K24185]
* KIF21B (118178616): kinesin family member 21 [K24185]
* KIF27 (118156204): kinesin family member 27 [K24186]
* MYH15 (118160406): myosin heavy chain 1/2/3/4/8/13/7B/15 [K24220]
* 118175977: myosin heavy chain 1/2/3/4/8/13/7B/15 [K24220]
* MYH7B (118176643): myosin heavy chain 1/2/3/4/8/13/7B/15 [K24220]
* DNAI3 (118170998): dynein axonemal intermediate chain 3 [K24722]
* DNAI4 (118170727): dynein axonemal intermediate chain 4 [K24723]
* KIFAP3 (118170413): kinesin-associated protein 3 [K25388]
* DYNLT2 (118164654): dynein light chain Tctex-type 2 [K25419]
* DYNLT4 (118157622): dynein light chain Tctex-type 4 [K25420]
* DYNLT5 (118170729): dynein light chain Tctex-type 5 [K25421]
* MYO19 (118176217): myosin XIX [K25838]
* KIF18B (118178763): kinesin family member 18B [K26156]

Name of this pathway: Motor proteins - Oxyura jamaicensis (ruddy duck)
KEGG pathway oja04814
Class: Cellular Processes > Cell motility
